A KEGG organism pathway
Organism: Parachlamydia acanthamoebae (Prokaryotes > Bacteria > Chlamydiota > Parachlamydia)
Projected from a reference pathway through KEGG orthologs, so not all of it need apply to this organism.

## Reactions
Nitric oxide => Nitrous oxide. 2 Nitric oxide + 2 Ferrocytochrome c + 2 H+ <=> Nitrous oxide + 2 Ferricytochrome c + H2O (R00294, EC 1.7.2.5). Catalysed by nitric oxide reductase subunit B: norB (PUV_24980).
Ammonia => L-Glutamine. ATP + L-Glutamate + Ammonia <=> ADP + Orthophosphate + L-Glutamine (R00253, EC 6.3.1.2). Catalysed by glutamine synthetase: glnA (PUV_13460).
L-Glutamate <=> Ammonia. L-Glutamate + NAD+ + H2O <=> 2-Oxoglutarate + Ammonia + NADH + H+ (R00243, EC 1.4.1.2). Catalysed by glutamate dehydrogenase: PUV_06050.
CO2 => HCO3-. HCO3- + H+ <=> CO2 + H2O (R10092, EC 4.2.1.1). Catalysed by carbonic anhydrase: cynT (PUV_06100), PUV_15440.
2-Nitropropane => Nitrite. Ethylnitronate + Oxygen + Reduced FMN <=> Acetaldehyde + Nitrite + FMN + H2O (R00025, EC 1.13.12.16). Catalysed by nitronate monooxygenase: PUV_23980.

The pathway described above: Nitrogen metabolism - Parachlamydia acanthamoebae
KEGG pathway puv00910
Class: Metabolism > Energy metabolism

The biological process of the nitrogen cycle is a complex interplay among different microorganisms catalyzing different reactions, where nitrogen is found in various oxidation states ranging from +5 in nitrate to -3 in ammonia. The core nitrogen cycle involves four reduction pathways and two oxidation pathways. Nitrogen fixation is the process of reducing atmospheric molecular nitrogen to ammonia, a biologically useful reduced form incorporated into amino acids and other vital compounds. The ability of fixing atmospheric nitrogen by the nitrogenase enzyme complex is present in restricted prokaryotes (diazotrophs). The other reduction pathways are assimilatory nitrate reduction and dissimilatory nitrate reduction both for conversion to ammonia, and denitrification. Denitrification is a respiration in which nitrate or nitrite is reduced as a terminal electron acceptor under low oxygen or anoxic conditions, producing gaseous nitrogen compounds (N2, NO and N2O) to the atmosphere. The two oxidation pathways are nitrification and anaerobic ammonium oxidation (anammox). Nitrification is the oxidation of ammonia (NH3) with oxygen into nitrite followed by the oxidation of nitrite into nitrate. The first step is performed by ammonia-oxidizing microorganisms (e.g., Nitrosomonas and Nitrosococcus) and the second step by nitrite-oxidizing microorganisms (e.g., Nitrobacter). Anammox is a biochemical process of oxidizing ammonium (NH4+) into dinitrogen gas (N2) using nitrite as an electron acceptor. It occurs in the anammoxosome, a membrane bound compartment inside the cytoplasm, of anammox bacteria (e.g., Planctomycetes).
